EMBL GEMs Nocardia asteroides NBRC 15531: Citric Acid Cycle
Organism: Nocardia asteroides NBRC 15531
14 reactions and 22 genes.
The model file names no subsystems; reactions are grouped by the subsystem or pathway that their identifiers have in BiGG, VMH, KEGG or MetaCyc, so a group may be only a fragment of its pathway.

1. Oxoglutarate dehydrogenase (dihydrolipoamide S-succinyltransferase) (AKGDb), EC 2.3.1.61
   CoA + S Succinyldihydrolipoamide => Succinyl-CoA + Dihydrolipoamide  (cytosol)
   Genes: WP_019046073.1

2. Succinyl-CoA synthetase (ADP-forming) (SUCOAS), EC 6.2.1.5
   ATP + CoA + Succinate <=> ADP + Phosphate + Succinyl-CoA  (cytosol)
   Genes: sucD and sucC

3. Fumarate reductase (FRD3), EC 1.3.99.1
   2-Demethylmenaquinol 8 + Fumarate => 2-Demethylmenaquinone 8 + Succinate  (cytosol)
   Genes: (EL493_RS08915 and EL493_RS08925 and sdhC and WP_036834802.1) or (EL493_RS08925 and EL493_RS03315 and sdhC and WP_036834802.1) or (EL493_RS08925 and EL493_RS03310 and sdhC and WP_036834802.1)

4. Fumarase (FUM), EC 4.2.1.2
   Fumarate + H2O <=> L-Malate  (cytosol)
   Genes: WP_019047543.1 or EL493_RS30445

5. Malate dehydrogenase (MDH), EC 1.1.1.37
   L-Malate + NAD+ <=> H+ + NADH + Oxaloacetate  (cytosol)
   Genes: EL493_RS24830

6. Citrate synthase (CS), EC 2.3.3.3
   Acetyl-CoA + H2O + Oxaloacetate => Citrate + CoA + H+  (cytosol)
   Genes: EL493_RS07235 or EL493_RS26800 or EL493_RS07220

7. Aconitase (ACONT), EC 4.2.1.3
   Citrate <=> Isocitrate  (cytosol)
   Genes: acnA

8. Isocitrate dehydrogenase (NADP) (ICDHyr), EC 1.1.1.42
   Isocitrate + NADP+ <=> 2-Oxoglutarate + CO2 + NADPH  (cytosol)
   Genes: EL493_RS08690

9. 2 oxoglutarate decarboxylase (OXGDC), EC 4.1.1.71
   2-Oxoglutarate + H+ => CO2 + Succinic semialdehyde  (cytosol)
   Genes: EL493_RS29720

10. Citrate lyase (CITL), EC 4.1.3.6
   Citrate => Acetate + Oxaloacetate  (cytosol)
   Genes: EL493_RS31855

11. Malate dehydrogenase (ubiquinone 8 as acceptor) (MDH2)
   L-Malate + Ubiquinone-8 => Oxaloacetate + Ubiquinol-8  (cytosol)
   Genes: mqo or WP_022565616.1

12. Malate dehydrogenase (menaquinone 8 as acceptor) (MDH3)
   L-Malate + Menaquinone 8 => Menaquinol 8 + Oxaloacetate  (cytosol)
   Genes: mqo or WP_022565616.1

13. Fumarate reductase (FRD2)
   Fumarate + Menaquinol 8 => Menaquinone 8 + Succinate  (cytosol)
   Genes: (EL493_RS08915 and EL493_RS08925 and sdhC and WP_036834802.1) or (EL493_RS08925 and EL493_RS03315 and sdhC and WP_036834802.1) or (EL493_RS08925 and EL493_RS03310 and sdhC and WP_036834802.1)

14. Succinate dehydrogenase (SUCD1), EC 1.3.5.1
   FADH2 + Fumarate => FAD + Succinate  (cytosol)
   Genes: EL493_RS16445 or (EL493_RS08915 and EL493_RS08925 and sdhC and WP_036834802.1) or (EL493_RS08925 and EL493_RS03315 and sdhC and WP_036834802.1) or (EL493_RS08925 and EL493_RS03310 and sdhC and WP_036834802.1)

Genes: acnA, WP_019046073.1, EL493_RS31855, EL493_RS07235, EL493_RS26800, EL493_RS07220, EL493_RS08915, EL493_RS08925, sdhC, WP_036834802.1, EL493_RS03315, EL493_RS03310, WP_019047543.1, EL493_RS30445, EL493_RS08690, EL493_RS24830, mqo, WP_022565616.1, EL493_RS29720, EL493_RS16445, sucD, sucC